Glutathione biosynthesis in Rasamsonia emersonii CBS 393.64

Class: Sulfur metabolism. Proteins placed by automatic annotation (unreviewed entries).

Sub-pathway: glutathione from L-cysteine and L-glutamate
Step 1 of 2: glutamate--cysteine ligase (EC 6.3.2.2). Genes: T310_2330 (A0A0F4YZF9)
  L-cysteine + L-glutamate + ATP = gamma-L-glutamyl-L-cysteine + ADP + phosphate + H(+) [RHEA:13285]
Step 2 of 2: glutathione synthase (EC 6.3.2.3). Genes: T310_4038 (A0A0F4YUG0), T310_0743 (A0A0F4Z3Y7)
  gamma-L-glutamyl-L-cysteine + glycine + ATP = glutathione + ADP + phosphate + H(+) [RHEA:13557]

Not placed at a step:
Other members. Genes: T310_7757 (A0A0F4YJA2)
